Organism: Campylobacter upsaliensis. Proteins placed by automatic annotation (unreviewed entries).

Sub-pathway: L-serine from 3-phospho-D-glycerate
Step 1 of 3: phosphoglycerate dehydrogenase (EC 1.1.1.95); 2-oxoglutarate reductase (EC 1.1.1.399). Genes: CT510_02840 (A0A5L8V4F5)
  (2R)-3-phosphoglycerate + NAD(+) = 3-phosphooxypyruvate + NADH + H(+) [RHEA:12641]
  (R)-2-hydroxyglutarate + NAD(+) = 2-oxoglutarate + NADH + H(+) [RHEA:49612]
Step 2 of 3: phosphoserine transaminase (EC 2.6.1.52). Genes: serC (CT510_07140, A0A612BB81)
  O-phospho-L-serine + 2-oxoglutarate = 3-phosphooxypyruvate + L-glutamate [RHEA:14329]
  4-(phosphooxy)-L-threonine + 2-oxoglutarate = (R)-3-hydroxy-2-oxo-4-phosphooxybutanoate + L-glutamate [RHEA:16573]
Step 3 of 3: phosphoserine phosphatase (EC 3.1.3.3). Genes: serB (CT510_04730, A0A381DU41)
  O-phospho-D-serine + H2O = D-serine + phosphate [RHEA:24873]
  O-phospho-L-serine + H2O = L-serine + phosphate [RHEA:21208]

Pathway: L-serine biosynthesis (amino-acid biosynthesis) in Campylobacter upsaliensis.
